Glycerol degradation via glycerol kinase pathway in Lophium mytilinum

Class: Polyol metabolism. Proteins placed by automatic annotation (unreviewed entries).

Other members. Genes: BU16DRAFT_532253 (A0A6A6Q7W6)
